Organism: Rattus norvegicus
EC: 3.1.3.7

Reactions catalysed
1D-Myo-inositol 1,4-bisphosphate + Water => D-Myo-inositol 4-phosphate + Phosphoric acid
1D-Myo-inositol 1,3,4,6-tetrakisphosphate + Water => 1D-Myo-inositol 3,4-bisphosphate + Pyrophosphate
Inositol 1,3,4-trisphosphate + Water => 1D-Myo-inositol 3,4-bisphosphate + Phosphoric acid

Function
Converts adenosine 3'-phosphate 5'-phosphosulfate (PAPS) to adenosine 5'-phosphosulfate (APS) and 3'(2')-phosphoadenosine 5'- phosphate (PAP) to AMP. Has 1000-fold lower activity towards inositol 1,4-bisphosphate (Ins(1,4)P2) and inositol 1,3,4-trisphosphate (Ins(1,3,4)P3), but does not hydrolyze Ins(1)P, Ins(3,4)P2, Ins(1,3,4,5)P4 or InsP6.

Enzyme or complex: Inositol polyphosphate 1-phosphatase (3'(2'),5'-bisphosphate nucleotidase 1, Bpnt1, UniProt Q9Z1N4)